Vitamin B6 metabolism - Streptomyces solicamelliae
KEGG pathway ssoc00750
Organism: Streptomyces solicamelliae (Prokaryotes > Bacteria > Actinomycetota > Streptomyces)
Genes are placed on KEGG's reference pathway by orthology. The organism may not use every step.
Class: Metabolism > Metabolism of cofactors and vitamins

[Pyridoxal phosphate biosynthesis, erythrose-4P => pyridoxal-P (module M00124, partly present)]
1) D-Erythrose 4-phosphate <=> 4-Phospho-D-erythronate. Reaction R01825. No gene is listed for this step.
2) 4-Phospho-D-erythronate <=> 2-Oxo-3-hydroxy-4-phosphobutanoate. Reaction R04210. No gene is listed for this step.
3) 2-Oxo-3-hydroxy-4-phosphobutanoate <=> O-Phospho-4-hydroxy-L-threonine. O-Phospho-4-hydroxy-L-threonine + 2-Oxoglutarate <=> 2-Oxo-3-hydroxy-4-phosphobutanoate + L-Glutamate (R05085, EC 2.6.1.52). Catalysed by phosphoserine aminotransferase: serC (ABZO31_14530), ABZO31_26685.
4) O-Phospho-4-hydroxy-L-threonine => 2-Amino-3-oxo-4-phosphonooxybutyrate. O-Phospho-4-hydroxy-L-threonine + NAD+ <=> 2-Amino-3-oxo-4-phosphonooxybutyrate + NADH + H+ (R05681, EC 1.1.1.262). Catalysed by 4-hydroxythreonine-4-phosphate dehydrogenase: pdxA (ABZO31_32580).
5) 2-Amino-3-oxo-4-phosphonooxybutyrate => 3-Amino-2-oxopropyl phosphate. 2-Amino-3-oxo-4-phosphonooxybutyrate <=> 3-Amino-2-oxopropyl phosphate + CO2 (R07406, EC 1.1.1.262). Catalysed by 4-hydroxythreonine-4-phosphate dehydrogenase: pdxA.
6) 3-Amino-2-oxopropyl phosphate => Pyridoxine phosphate. Reaction R05838. No gene is listed for this step.
7) Pyridoxine phosphate => Pyridoxal phosphate. Pyridoxine phosphate + Oxygen <=> Hydrogen peroxide + Pyridoxal phosphate (R00278, EC 1.4.3.5). Catalysed by pyridoxamine 5'-phosphate oxidase: pdxH (ABZO31_14440).

[Further reactions]
D-Ribose 5-phosphate + D-Glyceraldehyde 3-phosphate + L-Glutamine => Pyridoxal phosphate. D-Ribose 5-phosphate + D-Glyceraldehyde 3-phosphate + L-Glutamine <=> Pyridoxal phosphate + L-Glutamate + 3 H2O + Orthophosphate (R10089, EC 4.3.3.6). Catalysed by pyridoxal 5'-phosphate synthase pdxS subunit: pdxS (ABZO31_05100); pyridoxal 5'-phosphate synthase pdxT subunit: pdxT (ABZO31_05095).
O-Phospho-4-hydroxy-L-threonine => 4-Hydroxy-L-threonine. O-Phospho-4-hydroxy-L-threonine + H2O <=> 4-Hydroxy-L-threonine + Orthophosphate (R05086, EC 4.2.3.1). Catalysed by threonine synthase: thrC (ABZO31_14970), ABZO31_21760, thrC (ABZO31_22970).
Pyridoxine <=> Pyridoxal. Pyridoxine + NADP+ <=> Pyridoxal + NADPH + H+ (R01708, EC 1.1.1.65). Catalysed by pyridoxine 4-dehydrogenase: ABZO31_28565, ABZO31_29600.
Pyridoxine <=> Pyridoxal. Pyridoxine + Oxygen <=> Pyridoxal + Hydrogen peroxide (R01711, EC 1.4.3.5). Catalysed by pyridoxamine 5'-phosphate oxidase: pdxH.
Pyridoxamine phosphate => Pyridoxal phosphate. Pyridoxamine phosphate + H2O + Oxygen <=> Pyridoxal phosphate + Ammonia + Hydrogen peroxide (R00277, EC 1.4.3.5). Catalysed by pyridoxamine 5'-phosphate oxidase: pdxH.
Pyridoxamine <=> Pyridoxal. Pyridoxamine + H2O + Oxygen <=> Pyridoxal + Ammonia + Hydrogen peroxide (R01710, EC 1.4.3.5). Catalysed by pyridoxamine 5'-phosphate oxidase: pdxH.

[Modules complete in this genome]
Pyridoxal phosphate biosynthesis, R5P + glyceraldehyde-3P + glutamine => pyridoxal-P (M00916)
